Path2Models BMID000000141152: Novobiocin biosynthesis
Organism: Shewanella sp. (strain ANA-3)
2 reactions and 6 genes.
The model assigns no subsystems; reactions are grouped by the KEGG pathway of their KEGG reaction, so a group may be only a fragment of its pathway. Arrows are two-way because the pipeline did not curate directions.

1. L-tyrosine:2-oxoglutarate aminotransferase (MNXR32524_i), EC 2.6.1.1, 2.6.1.5, 2.6.1.57, 2.6.1.9
   2-oxoglutarate + L-tyrosine zwitterion <=> 3-(4-hydroxyphenyl)pyruvate + L-glutamate  (intracellular)
   Genes: Shewana3_1974 or Shewana3_1852 or Shewana3_2121 or MetaCyc_GJ9K_2052_MONOMER

2. Prephenate:NAD+ oxidoreductase(decarboxylating) (MNXR4402_i), EC 1.3.1.12, 1.3.1.43, 1.3.1.52
   prephenate + NAD(+) <=> NADH(2-) + CO(2) + 3-(4-hydroxyphenyl)pyruvate  (intracellular)
   Genes: Shewana3_3012 or MetaCyc_GJ9K_3119_MONOMER

Genes: Shewana3_1974, Shewana3_1852, Shewana3_2121, MetaCyc_GJ9K_2052_MONOMER, Shewana3_3012, MetaCyc_GJ9K_3119_MONOMER